# Folate biosynthesis - Chania multitudinisentens
KEGG pathway sfo00790
Organism: Chania multitudinisentens (Prokaryotes > Bacteria > Enterobacteria > Chania)
Genes are placed on KEGG's reference pathway by orthology. The organism may not use every step.
Class: Metabolism > Metabolism of cofactors and vitamins

Tetrahydrofolate biosynthesis, GTP => THF (module M00126, complete in this genome)
Step 1: GTP => Formamidopyrimidine nucleoside triphosphate. GTP + H2O <=> Formamidopyrimidine nucleoside triphosphate (R00428, EC 3.5.4.16). Catalysed by GTP cyclohydrolase IA: folE (Z042_21030).
Step 2: Formamidopyrimidine nucleoside triphosphate => 2,5-Diaminopyrimidine nucleoside triphosphate. Formamidopyrimidine nucleoside triphosphate + H2O <=> 2,5-Diaminopyrimidine nucleoside triphosphate + Formate (R05046, EC 3.5.4.16). Catalysed by GTP cyclohydrolase IA: folE.
Step 3: 2,5-Diaminopyrimidine nucleoside triphosphate <=> 2,5-Diamino-6-(5'-triphosphoryl-3',4'-trihydroxy-2'-oxopentyl)-amino-4-oxopyrimidine (R05048, EC 3.5.4.16). Catalysed by GTP cyclohydrolase IA: folE.
Step 4: 2,5-Diamino-6-(5'-triphosphoryl-3',4'-trihydroxy-2'-oxopentyl)-amino-4-oxopyrimidine => 7,8-Dihydroneopterin 3'-triphosphate. 7,8-Dihydroneopterin 3'-triphosphate + H2O <=> 2,5-Diamino-6-(5'-triphosphoryl-3',4'-trihydroxy-2'-oxopentyl)-amino-4-oxopyrimidine (R04639, EC 3.5.4.16). Catalysed by GTP cyclohydrolase IA: folE.
Step 5: 7,8-Dihydroneopterin 3'-triphosphate => Dihydroneopterin phosphate. 7,8-Dihydroneopterin 3'-triphosphate + H2O <=> Dihydroneopterin phosphate + Diphosphate (R04638, EC 3.6.1.67). Catalysed by dihydroneopterin triphosphate diphosphatase: nudB (Z042_00755).
Step 6: Dihydroneopterin phosphate => 7,8-Dihydroneopterin. Reaction R04621. No gene is listed for this step.
Alternative to steps 5-6: 7,8-Dihydroneopterin 3'-triphosphate => 7,8-Dihydroneopterin. 7,8-Dihydroneopterin 3'-triphosphate + 3 H2O <=> 7,8-Dihydroneopterin + 3 Orthophosphate (R04620, EC 3.1.3.1). Catalysed by alkaline phosphatase: Z042_08040, Z042_08045, Z042_12320.
Step 7: 7,8-Dihydroneopterin => 6-(Hydroxymethyl)-7,8-dihydropterin. 7,8-Dihydroneopterin <=> Glycolaldehyde + 6-(Hydroxymethyl)-7,8-dihydropterin (R03504, EC 4.1.2.25). Catalysed by 7,8-dihydroneopterin aldolase/epimerase/oxygenase: folB (Z042_08320).
Step 8: 6-(Hydroxymethyl)-7,8-dihydropterin => 6-Hydroxymethyl-7,8-dihydropterin diphosphate. ATP + 6-(Hydroxymethyl)-7,8-dihydropterin <=> AMP + 6-Hydroxymethyl-7,8-dihydropterin diphosphate (R03503, EC 2.7.6.3). Catalysed by 2-amino-4-hydroxy-6-hydroxymethyldihydropteridine diphosphokinase: Z042_07110.
Step 9: From the product of step 7: 6-(Hydroxymethyl)-7,8-dihydropterin => Dihydropteroate. 6-(Hydroxymethyl)-7,8-dihydropterin + 4-Aminobenzoate <=> Dihydropteroate + H2O (R03066, EC 2.5.1.15). Catalysed by dihydropteroate synthase: folP (Z042_15185).
Step 10: From the product of step 8: 6-Hydroxymethyl-7,8-dihydropterin diphosphate => Dihydropteroate. 6-Hydroxymethyl-7,8-dihydropterin diphosphate + 4-Aminobenzoate <=> Diphosphate + Dihydropteroate (R03067, EC 2.5.1.15). Catalysed by dihydropteroate synthase: folP.
Step 11: Dihydropteroate => Dihydrofolate. ATP + Dihydropteroate + L-Glutamate <=> ADP + Orthophosphate + Dihydrofolate (R02237, EC 6.3.2.12, 6.3.2.17). Catalysed by dihydrofolate synthase / folylpolyglutamate synthase: Z042_03535.
Step 12: Dihydrofolate <=> Tetrahydrofolate. Tetrahydrofolate + NAD+ <=> Dihydrofolate + NADH + H+ (R00936, EC 1.5.1.3). Catalysed by dihydrofolate reductase: folA (Z042_17170); dihydromonapterin reductase / dihydrofolate reductase: Z042_25145. Alternatively: Tetrahydrofolate + NADP+ <=> Dihydrofolate + NADPH + H+ (R00939, EC 1.5.1.3). Catalysed by dihydrofolate reductase: folA; dihydromonapterin reductase / dihydrofolate reductase: Z042_25145.

PreQ1 biosynthesis, GTP => 7-Aminomethyl-7-deazaguanine (module M00988, complete in this genome)
Step 1: GTP => Formamidopyrimidine nucleoside triphosphate. Reaction R00428 (folE), as in step 1 of module M00126.
Step 2: Formamidopyrimidine nucleoside triphosphate => 2,5-Diaminopyrimidine nucleoside triphosphate. Reaction R05046 (folE), as in step 2 of module M00126.
Step 3: 2,5-Diaminopyrimidine nucleoside triphosphate => 2,5-Diamino-6-(5'-triphosphoryl-3',4'-trihydroxy-2'-oxopentyl)-amino-4-oxopyrimidine. Reaction R05048 (folE), as in step 3 of module M00126.
Step 4: 2,5-Diamino-6-(5'-triphosphoryl-3',4'-trihydroxy-2'-oxopentyl)-amino-4-oxopyrimidine => 7,8-Dihydroneopterin 3'-triphosphate. Reaction R04639 (folE), as in step 4 of module M00126.
Step 5: 7,8-Dihydroneopterin 3'-triphosphate => 6-Carboxy-5,6,7,8-tetrahydropterin. 7,8-Dihydroneopterin 3'-triphosphate + H2O <=> 6-Carboxy-5,6,7,8-tetrahydropterin + Acetaldehyde + Triphosphate (R09959, EC 4.1.2.50). Catalysed by 6-pyruvoyltetrahydropterin/6-carboxytetrahydropterin synthase: Z042_17765.
Step 6: 6-Carboxy-5,6,7,8-tetrahydropterin => 7-Carboxy-7-carbaguanine. 6-Carboxy-5,6,7,8-tetrahydropterin <=> 7-Carboxy-7-carbaguanine + Ammonia (R10002, EC 4.3.99.3). Catalysed by 7-carboxy-7-deazaguanine synthase: Z042_17760.
Step 7: 7-Carboxy-7-carbaguanine => 7-Cyano-7-carbaguanine. 2 ATP + Ammonia + 7-Carboxy-7-carbaguanine <=> 2 AMP + 2 Diphosphate + 7-Cyano-7-carbaguanine (R09978, EC 6.3.4.20). Catalysed by 7-cyano-7-deazaguanine synthase: Z042_18930.
Step 8: 7-Cyano-7-carbaguanine => 7-Aminomethyl-7-carbaguanine. 7-Aminomethyl-7-carbaguanine + 2 NADP+ <=> 7-Cyano-7-carbaguanine + 2 NADPH + 2 H+ (R07605, EC 1.7.1.13). Catalysed by 7-cyano-7-deazaguanine reductase: Z042_08355.

Molybdenum cofactor biosynthesis, GTP => molybdenum cofactor (module M00880, complete in this genome)
Step 1: GTP => (8S)-3',8-Cyclo-7,8-dihydroguanosine 5'-triphosphate. GTP + S-Adenosyl-L-methionine + Reduced acceptor <=> (8S)-3',8-Cyclo-7,8-dihydroguanosine 5'-triphosphate + 5'-Deoxyadenosine + L-Methionine + Acceptor (R09394, EC 4.1.99.22). Catalysed by GTP 3',8-cyclase: moaA (Z042_20165).
Step 2: (8S)-3',8-Cyclo-7,8-dihydroguanosine 5'-triphosphate => Precursor Z. (8S)-3',8-Cyclo-7,8-dihydroguanosine 5'-triphosphate + H2O <=> Precursor Z + Diphosphate (R11372, EC 4.6.1.17). Catalysed by cyclic pyranopterin monophosphate synthase: moaC (Z042_20175).
Step 3: Precursor Z => Molybdopterin. Precursor Z + 2 Thiocarboxy-[sulfur-carrier protein] <=> Molybdopterin + 2 Sulfur-carrier protein (R09395, EC 2.8.1.12). Catalysed by molybdopterin synthase catalytic subunit: moaE (Z042_20185).
Step 4: Molybdopterin => Adenylated molybdopterin. ATP + Molybdopterin <=> Diphosphate + Adenylated molybdopterin (R09726, EC 2.7.7.75). Catalysed by molybdopterin adenylyltransferase: Z042_20170; molybdopterin adenylyltransferase: mogA (Z042_17065).
Step 5: Adenylated molybdopterin => Molybdoenzyme molybdenum cofactor. Adenylated molybdopterin + Molybdate <=> Molybdoenzyme molybdenum cofactor + AMP + H2O (R09735, EC 2.10.1.1). Catalysed by molybdopterin molybdotransferase: Z042_20935.

Further reactions
GTP => 2,5-Diamino-6-(5-phospho-D-ribosylamino)pyrimidin-4(3H)-one. GTP + 4 H2O <=> Formate + 2,5-Diamino-6-(5-phospho-D-ribosylamino)pyrimidin-4(3H)-one + 2 Orthophosphate (R00425, EC 3.5.4.25). Catalysed by GTP cyclohydrolase II: ribA (Z042_00220).
7,8-Dihydroneopterin 3'-triphosphate => 6-Pyruvoyltetrahydropterin. 7,8-Dihydroneopterin 3'-triphosphate <=> 6-Pyruvoyltetrahydropterin + Triphosphate (R04286, EC 4.2.3.12). Catalysed by 6-pyruvoyltetrahydropterin/6-carboxytetrahydropterin synthase: Z042_17765.
7,8-Dihydroneopterin 3'-triphosphate <=> 7,8-Dihydromonapterin 3'-triphosphate (R11082, EC 5.1.99.7). Catalysed by D-erythro-7,8-dihydroneopterin triphosphate epimerase: folX (Z042_03440).
7,8-Dihydroneopterin => 7,8-Dihydroxanthopterin. 7,8-Dihydroneopterin + Oxygen <=> 7,8-Dihydroxanthopterin + Formate + Glycolaldehyde (R11037, EC 1.13.11.81). Catalysed by 7,8-dihydroneopterin aldolase/epimerase/oxygenase: folB.
7,8-Dihydroneopterin <=> 7,8-Dihydromonapterin (R11073, EC 5.1.99.8). Catalysed by 7,8-dihydroneopterin aldolase/epimerase/oxygenase: folB.
7,8-Dihydromonapterin => 5,6,7,8-Tetrahydromonapterin. 5,6,7,8-Tetrahydromonapterin + NADP+ <=> 7,8-Dihydromonapterin + NADPH + H+ (R11019, EC 1.5.1.50). Catalysed by dihydromonapterin reductase / dihydrofolate reductase: Z042_25145.
Dihydrofolate <=> Folate. Dihydrofolate + NAD+ <=> Folate + NADH + H+ (R02235, EC 1.5.1.3). Catalysed by dihydrofolate reductase: folA.
Folate => Tetrahydrofolate. Tetrahydrofolate + 2 NAD+ <=> Folate + 2 NADH + 2 H+ (R00937, EC 1.5.1.3). Catalysed by dihydrofolate reductase: folA.
Tetrahydrofolate <=> THF-L-glutamate. ATP + Tetrahydrofolate + L-Glutamate <=> ADP + Orthophosphate + THF-L-glutamate (R00942, EC 6.3.2.17). Catalysed by dihydrofolate synthase / folylpolyglutamate synthase: Z042_03535.
Folate => Tetrahydrofolate. Tetrahydrofolate + 2 NADP+ <=> Folate + 2 NADPH + 2 H+ (R00940, EC 1.5.1.3). Catalysed by dihydrofolate reductase: folA.
Dihydrofolate <=> Folate. Dihydrofolate + NADP+ <=> Folate + NADPH + H+ (R02236, EC 1.5.1.3). Catalysed by dihydrofolate reductase: folA.
7,8-Dihydrobiopterin => Tetrahydrobiopterin. Tetrahydrobiopterin + NADP+ <=> 7,8-Dihydrobiopterin + NADPH + H+ (R11765, EC 1.5.1.3). Catalysed by dihydrofolate reductase: folA.
Molybdoenzyme molybdenum cofactor => Guanylyl molybdenum cofactor. Molybdoenzyme molybdenum cofactor + GTP <=> Guanylyl molybdenum cofactor + Diphosphate (R11581, EC 2.7.7.77). Catalysed by molybdenum cofactor guanylyltransferase: mobA (Z042_11730).
Molybdoenzyme molybdenum cofactor => Cytidylyl molybdenum cofactor. Molybdoenzyme molybdenum cofactor + CTP <=> Cytidylyl molybdenum cofactor + Diphosphate (R11582, EC 2.7.7.76). Catalysed by molybdenum cofactor cytidylyltransferase: Z042_06445.
Chorismate => 4-Amino-4-deoxychorismate. Chorismate + L-Glutamine <=> 4-Amino-4-deoxychorismate + L-Glutamate (R01716, EC 2.6.1.85). Catalysed by para-aminobenzoate synthetase component II: Z042_10115; para-aminobenzoate synthetase component I: pabB (Z042_22805).
4-Amino-4-deoxychorismate => 4-Aminobenzoate. 4-Amino-4-deoxychorismate <=> 4-Aminobenzoate + Pyruvate (R05553, EC 4.1.3.38). Catalysed by 4-amino-4-deoxychorismate lyase: Z042_23470.
THF-polyglutamate <=> THF-polyglutamate. ATP + THF-polyglutamate(n) + L-Glutamate <=> ADP + Orthophosphate + THF-polyglutamate(n+1) (R04241, EC 6.3.2.17). Catalysed by dihydrofolate synthase / folylpolyglutamate synthase: Z042_03535.

Modules complete in this genome
Tetrahydrofolate biosynthesis, GTP => THF (M00126)
Molybdenum cofactor biosynthesis, GTP => molybdenum cofactor (M00880)
PreQ1 biosynthesis, GTP => 7-Aminomethyl-7-deazaguanine (M00988)
